L-tryptophan biosynthesis in Pisolithus tinctorius Marx 270

Class: Amino-acid biosynthesis. Proteins placed by automatic annotation (unreviewed entries).

Sub-pathway: L-tryptophan from chorismate
Step 4 of 5: indole-3-glycerol-phosphate synthase (EC 4.1.1.48); phosphoribosylanthranilate isomerase (EC 5.3.1.24); anthranilate synthase (EC 4.1.3.27). Genes: M404DRAFT_995792 (A0A0C3JN21)
  1-(2-carboxyphenylamino)-1-deoxy-D-ribulose 5-phosphate + H(+) = (1S,2R)-1-C-(indol-3-yl)glycerol 3-phosphate + CO2 + H2O [RHEA:23476]
  N-(5-phospho-beta-D-ribosyl)anthranilate = 1-(2-carboxyphenylamino)-1-deoxy-D-ribulose 5-phosphate [RHEA:21540]
  chorismate + L-glutamine = anthranilate + pyruvate + L-glutamate + H(+) [RHEA:21732]
Step 5 of 5: tryptophan synthase (EC 4.2.1.20). Genes: M404DRAFT_30710 (A0A0C3IQ62), M404DRAFT_149688 (A0A0C3IXC9), M404DRAFT_28566 (A0A0C3IXE7), M404DRAFT_481447 (A0A0C3JBF0), M404DRAFT_28570 (A0A0C3JVR6), M404DRAFT_24638 (A0A0C3K9Y8), M404DRAFT_20541 (A0A0C3KN39), M404DRAFT_30745 (A0A0C3NDE3), M404DRAFT_822154 (A0A0C3NDF6), M404DRAFT_64378 (A0A0C3NV67), M404DRAFT_28558 (A0A0C3P1Z5), M404DRAFT_20512 (A0A0C3PBD6), M404DRAFT_24640 (A0A0C3PEV8), M404DRAFT_828887 (A0A0C3PPY2)
  (1S,2R)-1-C-(indol-3-yl)glycerol 3-phosphate + L-serine = D-glyceraldehyde 3-phosphate + L-tryptophan + H2O [RHEA:10532]

Not placed at a step:
Other members. Genes: M404DRAFT_992967 (A0A0C3PWU8)
